Organism: Mus musculus (translated from human by orthology)

Regulation collected from pathway and interaction resources:
1. Ctcf (Transcriptional repressor CTCF) induces transcription of [this gene product] [PAZAR, TRRUST, DoRothEA confidence A; PMID 11479593]
2. Binding partners, no direction known: Atxn1 [HPRD, Lit-BM-17, SPIKE; PMID 16713569]; Eya3 [HPRD, SPIKE; PMID 10490620, 16713569]

Target: Six5
Identifier: P70178
Protein name: Homeobox protein SIX5